A KEGG organism pathway
Organism: Osmia lignaria (orchard mason bee) (Eukaryotes > Animals > Insects > Hymenoptera)
The steps and any description are KEGG's general ones. This genome's genes are matched to them by orthology.

[Reaction sequence 1]
1) 1-Phosphatidyl-D-myo-inositol => 1-Phosphatidyl-1D-myo-inositol 4-phosphate. ATP + 1-Phosphatidyl-D-myo-inositol <=> ADP + 1-Phosphatidyl-1D-myo-inositol 4-phosphate (R03361, EC 2.7.1.67). Catalysed by phosphatidylinositol 4-kinase A: 117609885; phosphatidylinositol 4-kinase type 2: 117610439; phosphatidylinositol 4-kinase B: 117609303.
2) 1-Phosphatidyl-1D-myo-inositol 4-phosphate => 1-Phosphatidyl-D-myo-inositol 4,5-bisphosphate. ATP + 1-Phosphatidyl-1D-myo-inositol 4-phosphate <=> ADP + 1-Phosphatidyl-D-myo-inositol 4,5-bisphosphate (R03469, EC 2.7.1.68). Catalysed by 1-phosphatidylinositol-4-phosphate 5-kinase: 117600758.
3) 1-Phosphatidyl-D-myo-inositol 4,5-bisphosphate => D-myo-Inositol 1,4,5-trisphosphate. 1-Phosphatidyl-D-myo-inositol 4,5-bisphosphate + H2O <=> D-myo-Inositol 1,4,5-trisphosphate + 1,2-Diacyl-sn-glycerol (R03435, EC 3.1.4.11). Catalysed by phosphatidylinositol phospholipase C, gamma-1: 117604406; phosphatidylinositol phospholipase C, beta: 117601242, 117608152, 117605186; phosphatidylinositol phospholipase C, epsilon: 117601510.
4) D-myo-Inositol 1,4,5-trisphosphate => 1D-myo-Inositol 1,3,4,5-tetrakisphosphate. ATP + D-myo-Inositol 1,4,5-trisphosphate <=> ADP + 1D-myo-Inositol 1,3,4,5-tetrakisphosphate (R03433, EC 2.7.1.127). Catalysed by 1D-myo-inositol-triphosphate 3-kinase: 117602004, 117605335.

[Reaction sequence 2]
1) 1D-myo-Inositol 1,3,4-trisphosphate => 1D-myo-Inositol 1,3,4,6-tetrakisphosphate. ATP + 1D-myo-Inositol 1,3,4-trisphosphate <=> ADP + 1D-myo-Inositol 1,3,4,6-tetrakisphosphate (R03429, EC 2.7.1.159). Catalysed by inositol-1,3,4-trisphosphate 5/6-kinase / inositol-tetrakisphosphate 1-kinase: 117605807.
2) 1D-myo-Inositol 1,3,4,6-tetrakisphosphate => 1D-myo-Inositol 1,3,4,5,6-pentakisphosphate. ATP + 1D-myo-Inositol 1,3,4,6-tetrakisphosphate <=> ADP + 1D-myo-Inositol 1,3,4,5,6-pentakisphosphate (R03478, EC 2.7.1.140). Catalysed by inositol-polyphosphate multikinase: 117607292.
3) 1D-myo-Inositol 1,3,4,5,6-pentakisphosphate => Phytic acid. Phytic acid + ADP <=> 1D-myo-Inositol 1,3,4,5,6-pentakisphosphate + ATP (R05202, EC 2.7.1.158). Catalysed by inositol-pentakisphosphate 2-kinase: 117608095.

[Reaction sequence 3]
1) 1D-myo-Inositol 1,3,4,5-tetrakisphosphate => 1D-myo-Inositol 1,3,4-trisphosphate. 1D-myo-Inositol 1,3,4,5-tetrakisphosphate + H2O <=> 1D-myo-Inositol 1,3,4-trisphosphate + Orthophosphate (R03430, EC 3.1.3.56). Catalysed by inositol polyphosphate 5-phosphatase INPP5J/K: 117605388.
2) 1D-myo-Inositol 1,3,4-trisphosphate => D-myo-Inositol 3,4-bisphosphate. 1D-myo-Inositol 1,3,4-trisphosphate + H2O <=> D-myo-Inositol 3,4-bisphosphate + Orthophosphate (R03427, EC 3.1.3.57). Catalysed by inositol polyphosphate 1-phosphatase: 117602488.
3) D-myo-Inositol 3,4-bisphosphate => 1D-myo-Inositol 3-phosphate. D-myo-Inositol 3,4-bisphosphate + H2O <=> 1D-myo-Inositol 3-phosphate + Orthophosphate (R04372, EC 3.1.3.66). Catalysed by inositol polyphosphate-4-phosphatase: 117601706.
4) 1D-myo-Inositol 3-phosphate => myo-Inositol. 1D-myo-Inositol 3-phosphate + H2O <=> myo-Inositol + Orthophosphate (R01187, EC 3.1.3.25). Catalysed by myo-inositol-1(or 4)-monophosphatase: 117605832, 117600167, 117600168, 117600170, 117600171.

[Further reactions]
1-Phosphatidyl-D-myo-inositol => Inositol 1-phosphate. 1-Phosphatidyl-D-myo-inositol + H2O <=> Inositol 1-phosphate + 1,2-Diacyl-sn-glycerol (R03332, EC 3.1.4.11). Catalysed by phosphatidylinositol phospholipase C, gamma-1: 117604406; phosphatidylinositol phospholipase C, beta: 117601242, 117608152, 117605186; phosphatidylinositol phospholipase C, epsilon: 117601510.
Inositol 1-phosphate => myo-Inositol. Inositol 1-phosphate + H2O <=> myo-Inositol + Orthophosphate (R01185, EC 3.1.3.25). Catalysed by myo-inositol-1(or 4)-monophosphatase: 117605832, 117600167, 117600168, 117600170, 117600171.
myo-Inositol <=> 2,4,6/3,5-Pentahydroxycyclohexanone. myo-Inositol + NAD+ <=> 2,4,6/3,5-Pentahydroxycyclohexanone + NADH + H+ (R01183, EC 1.1.1.18). Catalysed by myo-inositol 2-dehydrogenase / D-chiro-inositol 1-dehydrogenase: 117608915.
3-Oxopropanoate => Acetyl-CoA. 3-Oxopropanoate + CoA + NAD+ <=> Acetyl-CoA + CO2 + NADH + H+ (R00705, EC 1.2.1.18, 1.2.1.27). Catalysed by malonate-semialdehyde dehydrogenase (acetylating) / methylmalonate-semialdehyde dehydrogenase: 117603268.
3-Oxopropanoate => Acetyl-CoA. 3-Oxopropanoate + CoA + NADP+ <=> Acetyl-CoA + CO2 + NADPH + H+ (R00706, EC 1.2.1.18). Catalysed by malonate-semialdehyde dehydrogenase (acetylating) / methylmalonate-semialdehyde dehydrogenase: 117603268.
Glycerone phosphate => D-Glyceraldehyde 3-phosphate. D-Glyceraldehyde 3-phosphate <=> Glycerone phosphate (R01015, EC 5.3.1.1). Catalysed by triosephosphate isomerase (TIM): 117607324.
myo-Inositol => D-Glucuronate. myo-Inositol + Oxygen <=> D-Glucuronate + H2O (R01184, EC 1.13.99.1). Catalysed by inositol oxygenase: 117608367.
myo-Inositol => 1-Phosphatidyl-D-myo-inositol. CDP-diacylglycerol + myo-Inositol <=> CMP + 1-Phosphatidyl-D-myo-inositol (R01802, EC 2.7.8.11). Catalysed by CDP-diacylglycerol--inositol 3-phosphatidyltransferase: 117605952.
1-Phosphatidyl-D-myo-inositol => 1-Phosphatidyl-1D-myo-inositol 3-phosphate. ATP + 1-Phosphatidyl-D-myo-inositol <=> ADP + 1-Phosphatidyl-1D-myo-inositol 3-phosphate (R03362, EC 2.7.1.137, 2.7.1.154). Catalysed by phosphatidylinositol 3-kinase: 117611572; phosphatidylinositol-4-phosphate 3-kinase: 117607681.
1-Phosphatidyl-1D-myo-inositol 3-phosphate => 1-Phosphatidyl-D-myo-inositol. 1-Phosphatidyl-1D-myo-inositol 3-phosphate + H2O <=> 1-Phosphatidyl-D-myo-inositol + Orthophosphate (R03363, EC 3.1.3.67). Catalysed by phosphatidylinositol-3,4,5-trisphosphate 3-phosphatase and dual-specificity protein phosphatase PTEN: 117610775.
Phosphatidylinositol-3,4,5-trisphosphate => 1-Phosphatidyl-D-myo-inositol 4,5-bisphosphate. Phosphatidylinositol-3,4,5-trisphosphate + H2O <=> 1-Phosphatidyl-D-myo-inositol 4,5-bisphosphate + Orthophosphate (R04513, EC 3.1.3.67). Catalysed by phosphatidylinositol-3,4,5-trisphosphate 3-phosphatase and dual-specificity protein phosphatase PTEN: 117610775.
1-Phosphatidyl-D-myo-inositol 4,5-bisphosphate => 1-Phosphatidyl-1D-myo-inositol 4-phosphate. 1-Phosphatidyl-D-myo-inositol 4,5-bisphosphate + H2O <=> 1-Phosphatidyl-1D-myo-inositol 4-phosphate + Orthophosphate (R04404, EC 3.1.3.36). Catalysed by inositol polyphosphate 5-phosphatase INPP5B/F: 117607236; inositol polyphosphate 5-phosphatase INPP5E: 117609653; synaptojanin: 117600603.
1-Phosphatidyl-1D-myo-inositol 4-phosphate => 1-Phosphatidyl-1D-myo-inositol 3,4-bisphosphate. ATP + 1-Phosphatidyl-1D-myo-inositol 4-phosphate <=> ADP + 1-Phosphatidyl-1D-myo-inositol 3,4-bisphosphate (R05795, EC 2.7.1.154). Catalysed by phosphatidylinositol-4-phosphate 3-kinase: 117607681.
1-Phosphatidyl-1D-myo-inositol 3,4-bisphosphate => 1-Phosphatidyl-1D-myo-inositol 3-phosphate. 1-Phosphatidyl-1D-myo-inositol 3,4-bisphosphate + H2O <=> 1-Phosphatidyl-1D-myo-inositol 3-phosphate + Orthophosphate (R07299, EC 3.1.3.66). Catalysed by inositol polyphosphate-4-phosphatase: 117601706.
1-Phosphatidyl-1D-myo-inositol 3-phosphate => 1-Phosphatidyl-1D-myo-inositol 3,5-bisphosphate. ATP + 1-Phosphatidyl-1D-myo-inositol 3-phosphate <=> ADP + 1-Phosphatidyl-1D-myo-inositol 3,5-bisphosphate (R05802, EC 2.7.1.150). Catalysed by 1-phosphatidylinositol-3-phosphate 5-kinase: 117608654.
1-Phosphatidyl-1D-myo-inositol 3,5-bisphosphate => 1-Phosphatidyl-1D-myo-inositol 5-phosphate. 1-Phosphatidyl-1D-myo-inositol 3,5-bisphosphate + H2O <=> 1-Phosphatidyl-1D-myo-inositol 5-phosphate + Orthophosphate (R10928, EC 3.1.3.95). Catalysed by myotubularin-related protein 3/4: 117606416; myotubularin-related protein 6/7/8: 117606423; myotubularin-related protein 14: 117605094.
1-Phosphatidyl-1D-myo-inositol 5-phosphate => 1-Phosphatidyl-D-myo-inositol 4,5-bisphosphate. ATP + 1-Phosphatidyl-1D-myo-inositol 5-phosphate <=> ADP + 1-Phosphatidyl-D-myo-inositol 4,5-bisphosphate (R05803, EC 2.7.1.149). Catalysed by 1-phosphatidylinositol-5-phosphate 4-kinase: 117609634.
1-Phosphatidyl-D-myo-inositol 4,5-bisphosphate => Phosphatidylinositol-3,4,5-trisphosphate. ATP + 1-Phosphatidyl-D-myo-inositol 4,5-bisphosphate <=> ADP + Phosphatidylinositol-3,4,5-trisphosphate (R04545, EC 2.7.1.153). Catalysed by phosphatidylinositol-4,5-bisphosphate 3-kinase catalytic subunit alpha/beta/delta: 117602051.
Phosphatidylinositol-3,4,5-trisphosphate => 1-Phosphatidyl-1D-myo-inositol 3,4-bisphosphate. Phosphatidylinositol-3,4,5-trisphosphate + H2O <=> 1-Phosphatidyl-1D-myo-inositol 3,4-bisphosphate + Orthophosphate (R09827, EC 3.1.3.36). Catalysed by inositol polyphosphate 5-phosphatase INPP5B/F: 117607236; inositol polyphosphate 5-phosphatase INPP5E: 117609653; synaptojanin: 117600603.
1-Phosphatidyl-1D-myo-inositol 3,5-bisphosphate => 1-Phosphatidyl-1D-myo-inositol 3-phosphate. 1-Phosphatidyl-1D-myo-inositol 3,5-bisphosphate + H2O <=> 1-Phosphatidyl-1D-myo-inositol 3-phosphate + Orthophosphate (R12124, EC 3.1.3.-). Catalysed by phosphatidylinositol 3,5-bisphosphate 5-phosphatase: 117607703.
1-Phosphatidyl-1D-myo-inositol 4-phosphate => 1-Phosphatidyl-D-myo-inositol. 1-Phosphatidyl-1D-myo-inositol 4-phosphate + H2O <=> 1-Phosphatidyl-D-myo-inositol + Orthophosphate (R11680, EC 3.1.3.-). Catalysed by phosphatidylinositol 4-phosphatase: 117601587; phosphatidylinositol 4-phosphatase: 117603621.
D-myo-Inositol 1,4,5-trisphosphate => 1D-myo-Inositol 1,4-bisphosphate. D-myo-Inositol 1,4,5-trisphosphate + H2O <=> 1D-myo-Inositol 1,4-bisphosphate + Orthophosphate (R03394, EC 3.1.3.56). Catalysed by inositol polyphosphate 5-phosphatase INPP5J/K: 117605388.
1D-myo-Inositol 1,4-bisphosphate => myo-Inositol 4-phosphate. 1D-myo-Inositol 1,4-bisphosphate + H2O <=> myo-Inositol 4-phosphate + Orthophosphate (R03393, EC 3.1.3.57). Catalysed by inositol polyphosphate 1-phosphatase: 117602488.
myo-Inositol 4-phosphate => myo-Inositol. myo-Inositol 4-phosphate + H2O <=> myo-Inositol + Orthophosphate (R01186, EC 3.1.3.25). Catalysed by myo-inositol-1(or 4)-monophosphatase: 117605832, 117600167, 117600168, 117600170, 117600171.
D-myo-Inositol 1,4,5-trisphosphate => 1D-myo-Inositol 1,4,5,6-tetrakisphosphate. ATP + D-myo-Inositol 1,4,5-trisphosphate <=> ADP + 1D-myo-Inositol 1,4,5,6-tetrakisphosphate (R05800, EC 2.7.1.151). Catalysed by inositol-polyphosphate multikinase: 117607292.
1D-myo-Inositol 1,4,5,6-tetrakisphosphate => 1D-myo-Inositol 1,3,4,5,6-pentakisphosphate. ATP + 1D-myo-Inositol 1,4,5,6-tetrakisphosphate <=> ADP + 1D-myo-Inositol 1,3,4,5,6-pentakisphosphate (R05801, EC 2.7.1.151). Catalysed by inositol-polyphosphate multikinase: 117607292.
1D-myo-Inositol 1,3,4,5-tetrakisphosphate => D-myo-Inositol 1,4,5-trisphosphate. 1D-myo-Inositol 1,3,4,5-tetrakisphosphate + H2O <=> D-myo-Inositol 1,4,5-trisphosphate + Orthophosphate (R03434, EC 3.1.3.62). Catalysed by multiple inositol-polyphosphate phosphatase / 2,3-bisphosphoglycerate 3-phosphatase: 117604410, 117604411.
1D-myo-Inositol 1,3,4-trisphosphate => 1D-myo-Inositol 1,3,4,5-tetrakisphosphate. ATP + 1D-myo-Inositol 1,3,4-trisphosphate <=> ADP + 1D-myo-Inositol 1,3,4,5-tetrakisphosphate (R03428, EC 2.7.1.159). Catalysed by inositol-1,3,4-trisphosphate 5/6-kinase / inositol-tetrakisphosphate 1-kinase: 117605807.
1D-myo-Inositol 3,4,5,6-tetrakisphosphate <=> 1D-myo-Inositol 1,3,4,5,6-pentakisphosphate. ATP + 1D-myo-Inositol 3,4,5,6-tetrakisphosphate <=> ADP + 1D-myo-Inositol 1,3,4,5,6-pentakisphosphate (R03479, EC 2.7.1.134). Catalysed by inositol-1,3,4-trisphosphate 5/6-kinase / inositol-tetrakisphosphate 1-kinase: 117605807.
D-Glucose 6-phosphate <=> 1D-myo-Inositol 3-phosphate (R07324, EC 5.5.1.4). Catalysed by myo-inositol-1-phosphate synthase: 117608640.
1D-chiro-Inositol <=> 1-Keto-D-chiro-inositol. 1D-chiro-Inositol + NAD+ <=> 1-Keto-D-chiro-inositol + NADH + H+ (R09951, EC 1.1.1.369). Catalysed by myo-inositol 2-dehydrogenase / D-chiro-inositol 1-dehydrogenase: 117608915.

This pathway is Inositol phosphate metabolism - Osmia lignaria (orchard mason bee).
KEGG pathway olg00562
Class: Metabolism > Carbohydrate metabolism

[Modules complete in this genome]
Inositol phosphate metabolism, PI=> PIP2 => Ins(1,4,5)P3 => Ins(1,3,4,5)P4 (M00130)
Inositol phosphate metabolism, Ins(1,3,4)P3 => phytate (M00132)
